Organism: Capsicum annuum
Source: MapMan bin assignment (PLAZA 5.0)

NADPH-dependent (3):
CAN.G128.7, CAN.G801.19, CAN.G809.1

Ferredoxin-dependent (FTR) complex (2):
CAN.G219.47 CAN.G206.60

MapMan bin: Redox homeostasis > thiol-based redox regulation > thioredoxin reductase activities
Identifier: 10.4.1
Parent bin: Redox homeostasis > thiol-based redox regulation
Child terms with annotated genes: Redox homeostasis > thiol-based redox regulation > thioredoxin reductase activities > NADPH-dependent thioredoxin reductase (3); Redox homeostasis > thiol-based redox regulation > thioredoxin reductase activities > ferredoxin-dependent thioredoxin reductase (FTR) complex (2)
